Glutathione metabolism in Bacillus paralicheniformis ATCC 9945a
Subsystem of AGORA2 Bacillus paralicheniformis ATCC 9945a, a genome-scale metabolic model of Bacillus paralicheniformis ATCC 9945a, version 2.01. It holds 4 reactions and 6 genes.

reaction | equation | compartment | EC | gene rule | PMID
5GLUP5T1: (5-Glutamyl)-peptide:amino-acid 5-glutamyltransferase | L-3-Cyanoalanine + L-glutamate + H+ <=> gamma-Glutamyl-beta-cyanoalanine + H2O | cytosol | 2.3.2.2 | BALI_RS07365 or BALI_RS19010 | -
5GLUP5T2: (5-Glutamyl)-peptide:amino-acid 5-glutamyltransferase | L-3-Cyanoalanine + L-glutamate + 2 H+ => gamma-Glutamyl-3-aminopropiononitrile + CO2 + H2O | cytosol | 2.3.2.2 | BALI_RS19010 or BALI_RS07365 | -
AMPTASECG: Alanyl Aminopeptidase (Cys-Gly) | L-cysteinylglycine + H2O => L-cysteine + Glycine | cytosol | 3.4.11.1, 3.4.11.2, 3.4.11.23, 3.4.13.-, 3.4.13.18 | (BALI_RS00770 or BALI_RS04395) or BALI_RS16985 or BALI_RS13165 | -
GGTA: Gamma-glutamyltransferase | L-cysteinylglycine + L-glutamate => Reduced glutathione + H2O | cytosol | 2.3.2.2 | BALI_RS19010 or BALI_RS07365 | -